Organism: Lysinibacillus odysseyi 34hs-1 = NBRC 100172. Proteins placed by automatic annotation (unreviewed entries).

Sub-pathway: sirohydrochlorin from precorrin-2
Step 1 of 1: precorrin-2 dehydrogenase (EC 1.3.1.76). Genes: CD32_22595 (A0A0A3IF24), CD32_02930 (A0A0A3ISQ1)
  precorrin-2 + NAD(+) = sirohydrochlorin + NADH + 2 H(+) [RHEA:15613]

Pathway: siroheme biosynthesis (porphyrin-containing compound metabolism) in Lysinibacillus odysseyi 34hs-1 = NBRC 100172.
